Phosphatidylglycerol biosynthesis in Buceros rhinoceros silvestris

Class: Phospholipid metabolism. Proteins placed by automatic annotation (unreviewed entries).

Sub-pathway: phosphatidylglycerol from CDP-diacylglycerol
Step 1 of 2: CDP-diacylglycerol--glycerol-3-phosphate 1-phosphatidyltransferase (EC 2.7.8.5). Genes: N320_04625 (A0A091HAG0)
  a CDP-1,2-diacyl-sn-glycerol + sn-glycerol 3-phosphate = a 1,2-diacyl-sn-glycero-3-phospho-(1'-sn-glycero-3'-phosphate) + CMP + H(+) [RHEA:12593]
